One subsystem of AGORA2 Prevotella denticola CRIS 18C A, a genome-scale metabolic model of Prevotella denticola CRIS 18C A, version 2.01: 12 reactions and 17 genes.
Reactions are grouped by the subsystem they have in other AGORA2 strains.

1. 1-deoxy-D-xylulose 5-phosphate synthase, EC 4.1.3.37
   Glyceraldehyde 3-phosphate + H+ + Pyruvate -> CO2 + 1-deoxy-D-xylulose 5-phosphate  (cytoplasm)
   Genes: 944557.3.303.peg or 944557.3.48.peg
   MetaNetX MNXR55306

2. 1-deoxy-D-xylulose reductoisomerase, reversible, EC 1.1.1.267
   1-deoxy-D-xylulose 5-phosphate + H+ + NADPH <-> 2-C-methyl-D-erythritol 4-phosphate + NADP+  (cytoplasm)
   Genes: HMPREF9303_RS00360 or WP_004351386.1
   MetaNetX MNXR1818

3. 2-C-methyl-D-erythritol 4-phosphate cytidylyltransferase, EC 2.7.7.60
   2-C-methyl-D-erythritol 4-phosphate + CTP + H+ -> 4-(cytidine 5-diphospho)-2-C-methyl-D-erythritol + Diphosphate  (cytoplasm)
   Genes: HMPREF9303_RS04005 or HMPREF9303_RS09815 or WP_004353946.1 or WP_004352549.1
   MetaNetX MNXR69431

4. 4-(cytidine 5-diphospho)-2-C-methyl-D-erythritol kinase, EC 2.7.1.148
   4-(cytidine 5-diphospho)-2-C-methyl-D-erythritol + ATP -> 2-phospho-4-(cytidine 5-diphospho)-2-C-methyl-D-erythritol + ADP + H+  (cytoplasm)
   Genes: HMPREF9303_RS10780
   MetaNetX MNXR1102

5. 2-C-methyl-D-erythritol 2,4-cyclodiphosphate synthase, EC 4.6.1.12
   2-phospho-4-(cytidine 5-diphospho)-2-C-methyl-D-erythritol -> 2-C-methyl-D-erythritol 2,4-cyclodiphosphate + CMP  (cytoplasm)
   Genes: ispF [WP_004353924.1] or HMPREF9303_RS09690
   MetaNetX MNXR3474

6. 2C-methyl-D-erythritol 2,4 cyclodiphosphate dehydratase, EC 1.17.7.1
   2-C-methyl-D-erythritol 2,4-cyclodiphosphate + NADH -> 1-hydroxy-2-methyl-2-(E)-butenyl 4-diphosphate + H2O + NAD+  (cytoplasm)
   Genes: HMPREF9303_RS08930
   MetaNetX MNXR55700

7. 1-hydroxy-2-methyl-2-(E)-butenyl 4-diphosphate reductase (dmpp), EC 1.17.1.2
   1-hydroxy-2-methyl-2-(E)-butenyl 4-diphosphate + H+ + NADH -> Dimethylallyl diphosphate + H2O + NAD+  (cytoplasm)
   Genes: ACZ5GZ_RS04555 [WP_004352264.1] or HMPREF9303_RS02815
   MetaNetX MNXR68731

8. 4-hydroxy-3-methylbut-2-enyl diphosphate reductase (NADP), reversible, EC 1.17.1.2
   1-hydroxy-2-methyl-2-(E)-butenyl 4-diphosphate + H+ + NADPH <-> Dimethylallyl diphosphate + H2O + NADP+  (cytoplasm)
   Genes: ACZ5GZ_RS04555 [WP_004352264.1] or HMPREF9303_RS02815
   MetaNetX MNXR71767

9. dimethylallyl-diphosphate:leachianone-G 2-dimethylallyltransferase
   Dimethylallyl diphosphate + Leachianone G <-> Diphosphate + Sophoraflavanone G  (cytoplasm)
   Genes: HMPREF9303_RS10410 or HMPREF9303_RS10645

10. dimethylallyl-diphosphate:naringenin 8-dimethylallyltransferase
   Dimethylallyl diphosphate + Naringenin <-> Flavaprenin + Diphosphate  (cytoplasm)
   Genes: HMPREF9303_RS05450

11. 1-hydroxy-2-methyl-2-(E)-butenyl 4-diphosphate reductase (ipdp), EC 1.17.1.2
   1-hydroxy-2-methyl-2-(E)-butenyl 4-diphosphate + H+ + NADH -> H2O + Isopentenyl diphosphate + NAD+  (cytoplasm)
   Genes: ACZ5GZ_RS04555 [WP_004352264.1] or HMPREF9303_RS02815
   MetaNetX MNXR55660

12. isopentenyl-diphosphateNAD(P)+ oxidoreductase, EC 1.17.1.2
   1-hydroxy-2-methyl-2-(E)-butenyl 4-diphosphate + H+ + NADPH -> H2O + Isopentenyl diphosphate + NADP+  (cytoplasm)
   Genes: HMPREF9303_RS02815 or ACZ5GZ_RS04555 [WP_004352264.1]
   MetaNetX MNXR57060

Subsystem: Terpenoid backbone biosynthesis